L-isoleucine biosynthesis in Oceaniradius stylonematis

Class: Amino-acid biosynthesis. Proteins placed by automatic annotation (unreviewed entries).

Sub-pathway: 2-oxobutanoate from L-threonine
Step 1 of 1: threonine ammonia-lyase (EC 4.3.1.19). Genes: ilvA (DEM25_012545, A0A3A8A816)
  L-threonine = 2-oxobutanoate + NH4(+) [RHEA:22108]

Sub-pathway: 2-oxobutanoate from pyruvate
Step 1 of 3: (R)-citramalate synthase (EC 2.3.3.21). Genes: DEM25_011165 (A0A3A8A8F9)
  pyruvate + acetyl-CoA + H2O = (3R)-citramalate + CoA + H(+) [RHEA:19045]

Sub-pathway: L-isoleucine from 2-oxobutanoate
Step 1 of 4: acetolactate synthase (EC 2.2.1.6). Genes: ilvN (DEM25_014225, A0A3A8ADL7), DEM25_014235 (A0A3A8AEN0)
  2 pyruvate + H(+) = (2S)-2-acetolactate + CO2 [RHEA:25249]
Step 2 of 4: ketol-acid reductoisomerase (NADP(+)) (EC 1.1.1.86); ketol-acid reductoisomerase [NAD(P)(+)] (EC 1.1.1.383). Genes: ilvC (DEM25_014165, A0A3A8A9S5)
  (2R)-2,3-dihydroxy-3-methylbutanoate + NADP(+) = (2S)-2-acetolactate + NADPH + H(+) [RHEA:22068]
  (2R,3R)-2,3-dihydroxy-3-methylpentanoate + NADP(+) = (S)-2-ethyl-2-hydroxy-3-oxobutanoate + NADPH + H(+) [RHEA:13493]
Step 3 of 4: dihydroxy-acid dehydratase (EC 4.2.1.9). Genes: ilvD (DEM25_003085, A0A3A8AED6)
  (2R)-2,3-dihydroxy-3-methylbutanoate = 3-methyl-2-oxobutanoate + H2O [RHEA:24809]
  (2R,3R)-2,3-dihydroxy-3-methylpentanoate = (S)-3-methyl-2-oxopentanoate + H2O [RHEA:27694]
